Malonyl-CoA biosynthesis in Paenimyroides viscosum

Class: Lipid metabolism. Proteins placed by automatic annotation (unreviewed entries).

Sub-pathway: malonyl-CoA from acetyl-CoA
Step 1 of 1: biotin carboxylase (EC 6.3.4.14). Genes: accC (EG242_01810, A0A3P1B862)
  N(6)-biotinyl-L-lysyl-[protein] + hydrogencarbonate + ATP = N(6)-carboxybiotinyl-L-lysyl-[protein] + ADP + phosphate + H(+) [RHEA:13501]
Step 1 of 1: acetyl-CoA carboxytransferase (EC 2.1.3.15). Genes: accD (EG242_07675, A0A3P1B160), accA (EG242_00850, A0A3P1B7I2)
  N(6)-carboxybiotinyl-L-lysyl-[protein] + acetyl-CoA = N(6)-biotinyl-L-lysyl-[protein] + malonyl-CoA [RHEA:54728]

Not placed at a step:
Other members. Genes: accC (EG242_09860, A0A3P1AXR9)
